Tricarboxylic acid cycle in Candidatus Francisella endociliophora

Class: Carbohydrate metabolism. Proteins placed by automatic annotation (unreviewed entries).

Sub-pathway: isocitrate from oxaloacetate
Step 1 of 2: citrate synthase (unknown stereospecificity) (EC 2.3.3.16); citrate (Si)-synthase (EC 2.3.3.1). Genes: gltA (LO80_05480, A0A097EPH4)
  oxaloacetate + acetyl-CoA + H2O = citrate + CoA + H(+) [RHEA:16845]
Step 2 of 2: aconitate hydratase (EC 4.2.1.3); 2-methylisocitrate dehydratase (EC 4.2.1.99). Genes: LO80_05390 (A0A097EPF6)
  citrate = D-threo-isocitrate [RHEA:10336]
  (2S,3R)-3-hydroxybutane-1,2,3-tricarboxylate = 2-methyl-cis-aconitate + H2O [RHEA:17941]

Sub-pathway: succinate from succinyl-CoA (ligase route)
Step 1 of 1: succinate--CoA ligase (ADP-forming) (EC 6.2.1.5); succinate--CoA ligase (GDP-forming) (EC 6.2.1.4). Genes: sucC (LO80_03575, A0A097ENJ4), sucD (LO80_03580, A0A097ENJ7)
  succinate + ATP + CoA = succinyl-CoA + ADP + phosphate [RHEA:17661]
  GTP + succinate + CoA = succinyl-CoA + GDP + phosphate [RHEA:22120]

Sub-pathway: fumarate from succinate (eukaryal route)
Step 1 of 1: succinate dehydrogenase (EC 1.3.5.1). Genes: sdhA (LO80_05465, A0A097EPG9)
  a quinone + succinate = fumarate + a quinol [RHEA:40523]

Sub-pathway: (S)-malate from fumarate
Step 1 of 1: fumarate hydratase (EC 4.2.1.2). Genes: fumC (LO80_06640, A0A097EQ52)
  (S)-malate = fumarate + H2O [RHEA:12460]

Not placed at a step:
Other members. Genes: LO80_05470 (A0A097EPH0)
